Organism: Amphilophus citrinellus. Proteins placed by automatic annotation (unreviewed entries).

Sub-pathway: (R)-mevalonate from acetyl-CoA
Step 2 of 3: hydroxymethylglutaryl-CoA synthase (EC 2.3.3.10). Genes: ENSACIG00000012786.1 (A0A3Q0S7M9)
  acetoacetyl-CoA + acetyl-CoA + H2O = (3S)-3-hydroxy-3-methylglutaryl-CoA + CoA + H(+) [RHEA:10188]
Step 3 of 3: hydroxymethylglutaryl-CoA reductase (NADPH) (EC 1.1.1.34). Genes: ENSACIG00000006291.1 (A0A3Q0RBT0), ENSACIG00000007426.1 (A0A3Q0RFZ6)
  (R)-mevalonate + 2 NADP(+) + CoA = (3S)-3-hydroxy-3-methylglutaryl-CoA + 2 NADPH + 2 H(+) [RHEA:15989]

Pathway: (R)-mevalonate biosynthesis (metabolic intermediate biosynthesis) in Amphilophus citrinellus.
